Pathway: Polyketide sugar unit biosynthesis - Phnomibacter ginsenosidimutans
KEGG pathway fls00523
Organism: Phnomibacter ginsenosidimutans (Prokaryotes > Bacteria > Bacteroidota > Phnomibacter)
The steps and any description are KEGG's general ones. This genome's genes are matched to them by orthology.
Only part of this genome's gene assignments is listed here.
Class: Metabolism > Metabolism of terpenoids and polyketides

## dTDP-L-Rha biosynthesis, Glc-1P => dTDP-L-Rha (module M00793, complete in this genome)
1) D-Glucose 1-phosphate => dTDP-glucose. dTTP + D-Glucose 1-phosphate <=> Diphosphate + dTDP-glucose (R02328, EC 2.7.7.24). Catalysed by glucose-1-phosphate thymidylyltransferase: rfbA (GLV81_01880), GLV81_15040.
2) dTDP-glucose => dTDP-4-oxo-6-deoxy-D-glucose. dTDP-glucose <=> dTDP-4-oxo-6-deoxy-D-glucose + H2O (R06513, EC 4.2.1.46). Catalysed by dTDP-glucose 4,6-dehydratase: rfbB (GLV81_01870), GLV81_09275.
3) dTDP-4-oxo-6-deoxy-D-glucose <=> dTDP-4-dehydro-beta-L-rhamnose (R06514, EC 5.1.3.13). Catalysed by dTDP-4-dehydrorhamnose 3,5-epimerase: rfbC (GLV81_01875).
4) dTDP-4-dehydro-beta-L-rhamnose => dTDP-L-rhamnose. dTDP-L-rhamnose + NADP+ <=> dTDP-4-dehydro-beta-L-rhamnose + NADPH + H+ (R02777, EC 1.1.1.133). Catalysed by dTDP-4-dehydrorhamnose reductase: GLV81_07040, rfbD (GLV81_09270).

## Further reactions
  dTDP-3,4-dioxo-2,6-dideoxy-D-glucose => dTDP-4-oxo-2,6-dideoxy-D-glucose. dTDP-3,4-dioxo-2,6-dideoxy-D-glucose + NADPH + H+ <=> dTDP-4-oxo-2,6-dideoxy-D-glucose + NADP+ (R05526, EC 1.1.1.384). Catalysed by dTDP-3,4-didehydro-2,6-dideoxy-alpha-D-glucose 3-reductase: GLV81_12385.

## Modules complete in this genome
  dTDP-L-Rha biosynthesis, Glc-1P => dTDP-L-Rha (M00793)
